A KEGG organism pathway
Organism: Aricia agestis (brown argus) (Eukaryotes > Animals > Insects > Lepidoptera)
Derived from the reference map by orthology, which does not show that the pathway is active here.

Reactions:
  2-Oxo-3-hydroxy-4-phosphobutanoate <=> O-Phospho-4-hydroxy-L-threonine. O-Phospho-4-hydroxy-L-threonine + 2-Oxoglutarate <=> 2-Oxo-3-hydroxy-4-phosphobutanoate + L-Glutamate (R05085, EC 2.6.1.52). Catalysed by phosphoserine aminotransferase: 121727194, 121727195.
  Pyridoxine phosphate => Pyridoxal phosphate. Pyridoxine phosphate + Oxygen <=> Hydrogen peroxide + Pyridoxal phosphate (R00278, EC 1.4.3.5). Catalysed by pyridoxamine 5'-phosphate oxidase: Pnpo (121733284), 121733289.
  Pyridoxal => Pyridoxal phosphate. ATP + Pyridoxal <=> ADP + Pyridoxal phosphate (R00174, EC 2.7.1.35). Catalysed by pyridoxine kinase: Pdxk (121733129).
  Pyridoxal phosphate => Pyridoxal. Pyridoxal phosphate + H2O <=> Pyridoxal + Orthophosphate (R00173, EC 3.1.3.74). Catalysed by pyridoxal phosphate phosphatase PHOSPHO2: 121725556.
  Pyridoxine <=> Pyridoxal. Pyridoxine + Oxygen <=> Pyridoxal + Hydrogen peroxide (R01711, EC 1.4.3.5). Catalysed by pyridoxamine 5'-phosphate oxidase: Pnpo, 121733289.
  Pyridoxine => Pyridoxine phosphate. ATP + Pyridoxine <=> ADP + Pyridoxine phosphate (R01909, EC 2.7.1.35). Catalysed by pyridoxine kinase: Pdxk.
  Pyridoxine phosphate => Pyridoxine. Pyridoxine + Orthophosphate <=> Pyridoxine phosphate + H2O (R01911, EC 3.1.3.74). Catalysed by pyridoxal phosphate phosphatase PHOSPHO2: 121725556.
  Pyridoxamine phosphate => Pyridoxal phosphate. Pyridoxamine phosphate + H2O + Oxygen <=> Pyridoxal phosphate + Ammonia + Hydrogen peroxide (R00277, EC 1.4.3.5). Catalysed by pyridoxamine 5'-phosphate oxidase: Pnpo, 121733289.
  Pyridoxamine <=> Pyridoxal. Pyridoxamine + H2O + Oxygen <=> Pyridoxal + Ammonia + Hydrogen peroxide (R01710, EC 1.4.3.5). Catalysed by pyridoxamine 5'-phosphate oxidase: Pnpo, 121733289.
  Pyridoxamine => Pyridoxamine phosphate. ATP + Pyridoxamine <=> ADP + Pyridoxamine phosphate (R02493, EC 2.7.1.35). Catalysed by pyridoxine kinase: Pdxk.
  Pyridoxamine phosphate => Pyridoxamine. Pyridoxamine + Orthophosphate <=> Pyridoxamine phosphate + H2O (R02494, EC 3.1.3.74). Catalysed by pyridoxal phosphate phosphatase PHOSPHO2: 121725556.

Name of this pathway: Vitamin B6 metabolism - Aricia agestis (brown argus)
KEGG pathway aage00750
Class: Metabolism > Metabolism of cofactors and vitamins
